Organism: Ramularia collo-cygni. Proteins placed by automatic annotation (unreviewed entries).

Member. Genes: RCC_04954 (A0A2D3UV38)
  ATP + H2O = ADP + phosphate + H(+) [RHEA:13065]
Other members. Genes: MEF1 (RCC_11110, A0A2D3VN61)

Pathway: polypeptide chain elongation (protein biosynthesis) in Ramularia collo-cygni.
